UDP-alpha-D-glucuronate biosynthesis in Micromonospora pallida

Class: Nucleotide-sugar biosynthesis. Proteins placed by automatic annotation (unreviewed entries).

Sub-pathway: UDP-alpha-D-glucuronate from UDP-alpha-D-glucose
Step 1 of 1: UDP-glucose 6-dehydrogenase (EC 1.1.1.22). Genes: GA0074692_2365 (A0A1C6SDG3), GA0074692_4124 (A0A1C6T1Y6)
  UDP-alpha-D-glucose + 2 NAD(+) + H2O = UDP-alpha-D-glucuronate + 2 NADH + 3 H(+) [RHEA:23596]
